# Fluorobenzoate degradation - Mycolicibacterium farcinogenes
KEGG pathway mfg00364
Organism: Mycolicibacterium farcinogenes (Prokaryotes > Bacteria > Actinomycetota > Mycolicibacterium)
The steps and any description are KEGG's general ones. This genome's genes are matched to them by orthology.
Class: Metabolism > Xenobiotics biodegradation and metabolism

[Reactions]
* 2-Fluorobenzoate => 2-Fluorocyclohexadiene-cis,cis-1,2-diol-1-carboxylate. 2-Fluorobenzoate + NADH + H+ + Oxygen <=> 2-Fluorocyclohexadiene-cis,cis-1,2-diol-1-carboxylate + NAD+ (R08100, EC 1.14.12.10). Catalysed by benzoate/toluate 1,2-dioxygenase subunit alpha: benA (K6L26_22880); benzoate/toluate 1,2-dioxygenase subunit beta: benB (K6L26_22885).
* 2-Fluorobenzoate => 6-Fluorocyclohexadiene-cis,cis-1,2-diol-1-carboxylate. 2-Fluorobenzoate + NADH + H+ + Oxygen <=> 6-Fluorocyclohexadiene-cis,cis-1,2-diol-1-carboxylate + NAD+ (R08101, EC 1.14.12.10). Catalysed by benzoate/toluate 1,2-dioxygenase subunit alpha: benA; benzoate/toluate 1,2-dioxygenase subunit beta: benB.
* 3-Fluorocatechol => 2-Fluoro-cis,cis-muconate. 3-Fluorocatechol + Oxygen <=> 2-Fluoro-cis,cis-muconate (R08114, EC 1.13.11.1). Catalysed by catechol 1,2-dioxygenase: catA (K6L26_22865).
* 5-Fluoromuconolactone => 2-Maleylacetate. 5-Fluoromuconolactone + H2O <=> 2-Maleylacetate + Hydrofluoric acid (R08120, EC 3.1.1.45). Catalysed by carboxymethylenebutenolidase: K6L26_01065, K6L26_15690, K6L26_19670, K6L26_20570.
* 4-Fluorocatechol => 3-Fluoro-cis,cis-muconate. 4-Fluorocatechol + Oxygen <=> 3-Fluoro-cis,cis-muconate (R08115, EC 1.13.11.1). Catalysed by catechol 1,2-dioxygenase: catA.
* 4-Fluoromuconolactone => 2-Maleylacetate. 4-Fluoromuconolactone + H2O <=> 2-Maleylacetate + Hydrofluoric acid (R08121, EC 3.1.1.45). Catalysed by carboxymethylenebutenolidase: K6L26_01065, K6L26_15690, K6L26_19670, K6L26_20570.
* 3-Fluorobenzoate => 3-Fluorocyclohexadiene-cis,cis-1,2-diol-1-carboxylate. 3-Fluorobenzoate + NADH + Oxygen + H+ <=> 3-Fluorocyclohexadiene-cis,cis-1,2-diol-1-carboxylate + NAD+ (R08108, EC 1.14.12.10). Catalysed by benzoate/toluate 1,2-dioxygenase subunit alpha: benA; benzoate/toluate 1,2-dioxygenase subunit beta: benB.
* 3-Fluorobenzoate => 5-Fluorocyclohexadiene-cis,cis-1,2-diol-1-carboxylate. 3-Fluorobenzoate + NADH + H+ + Oxygen <=> 5-Fluorocyclohexadiene-cis,cis-1,2-diol-1-carboxylate + NAD+ (R08109, EC 1.14.12.10). Catalysed by benzoate/toluate 1,2-dioxygenase subunit alpha: benA; benzoate/toluate 1,2-dioxygenase subunit beta: benB.
* 4-Fluorobenzoate => 4-Fluorocyclohexadiene-cis,cis-1,2-diol-1-carboxylate. 4-Fluorobenzoate + NADH + H+ + Oxygen <=> 4-Fluorocyclohexadiene-cis,cis-1,2-diol-1-carboxylate + NAD+ (R08110, EC 1.14.12.10). Catalysed by benzoate/toluate 1,2-dioxygenase subunit alpha: benA; benzoate/toluate 1,2-dioxygenase subunit beta: benB.
